A KEGG organism pathway
Organism: Eubacterium maltosivorans (Prokaryotes > Bacteria > Clostridia > Eubacterium)
The steps and any description are KEGG's general ones. This genome's genes are matched to them by orthology.

Reactions
UDP-glucose <=> UDP-glucuronate. UDP-glucose + H2O + 2 NAD+ <=> UDP-glucuronate + 2 NADH + 2 H+ (R00286, EC 1.1.1.22). Catalysed by UDPglucose 6-dehydrogenase: CPZ25_007600, CPZ25_005865, CPZ25_010915.
Xylitol <=> D-Xylulose. Xylitol + NAD+ <=> D-Xylulose + NADH + H+ (R01896, EC 1.1.1.14). Catalysed by L-iditol 2-dehydrogenase: CPZ25_007355, CPZ25_013455, CPZ25_013495, CPZ25_013500, CPZ25_011375, CPZ25_001450.
D-Xylulose <=> D-Xylulose 5-phosphate. ATP + D-Xylulose <=> ADP + D-Xylulose 5-phosphate (R01639, EC 2.7.1.17). Catalysed by xylulokinase: CPZ25_004005, CPZ25_011405, CPZ25_001250, xylB (CPZ25_007520), xylB (CPZ25_002185).
D-Glucose 1-phosphate => UDP-glucose. UTP + D-Glucose 1-phosphate <=> Diphosphate + UDP-glucose (R00289, EC 2.7.7.9). Catalysed by UTP--glucose-1-phosphate uridylyltransferase: galU (CPZ25_010910).
3-Dehydro-L-gulonate => 3-Dehydro-L-gulonate 6-phosphate. 3-Dehydro-L-gulonate + ATP <=> 3-Dehydro-L-gulonate 6-phosphate + ADP (R07127, EC 2.7.1.53). Catalysed by L-xylulokinase: CPZ25_020305, CPZ25_014745.
L-Xylulose <=> L-Xylulose 5-phosphate. ATP + L-Xylulose <=> ADP + L-Xylulose 5-phosphate (R01901, EC 2.7.1.53). Catalysed by L-xylulokinase: CPZ25_020305, CPZ25_014745.
D-Ribulose 5-phosphate <=> D-Xylulose 5-phosphate (R01529, EC 5.1.3.1). Catalysed by ribulose-phosphate 3-epimerase: CPZ25_012855, rpe (CPZ25_013290).
D-Ribulose <=> D-Ribulose 5-phosphate. ATP + D-Ribulose <=> ADP + D-Ribulose 5-phosphate (R01526, EC 2.7.1.16). Catalysed by L-ribulokinase: CPZ25_000280.
D-Ribulose 1-phosphate <=> Glycerone phosphate + Glycolaldehyde (R12696, EC 4.1.2.17). Catalysed by L-fuculose-phosphate aldolase: CPZ25_015165, CPZ25_015170.
L-Ribulose <=> L-Ribulose 5-phosphate. ATP + L-Ribulose <=> ADP + L-Ribulose 5-phosphate (R02439, EC 2.7.1.16). Catalysed by L-ribulokinase: CPZ25_000280.
L-Ribulose 5-phosphate <=> D-Xylulose 5-phosphate (R05850, EC 5.1.3.4). Catalysed by L-ribulose-5-phosphate 4-epimerase: CPZ25_015175, araD (CPZ25_000285).

The pathway described above: Pentose and glucuronate interconversions - Eubacterium maltosivorans
KEGG pathway emt00040
Class: Metabolism > Carbohydrate metabolism
